A KEGG organism pathway
Organism: Methylobacterium fujisawaense (Prokaryotes > Bacteria > Alphaproteobacteria > Methylobacterium)
Projected from a reference pathway through KEGG orthologs, so not all of it need apply to this organism.
Only part of this genome's gene assignments is listed here.

[Interactions and regulation (reference wiring, genes placed by orthology)]
- pfkB is linked to beta-D-Fructose 1,6-bisphosphate (relation type not given).

[Genes]
- pfkB (ABC766_14745): 1-phosphofructokinase [K00882; EC 2.7.1.56]
- ptsP (ABC766_10010): phosphotransferase system, enzyme I, PtsP [K08484; EC 2.7.3.9]
- ptsP (ABC766_14740): multiphosphoryl transfer protein [K23993; EC 2.7.3.9, 2.7.1.202]

Name of this pathway: Phosphotransferase system (PTS) - Methylobacterium fujisawaense
KEGG pathway mfuj02060
Class: Environmental Information Processing > Membrane transport

The phosphoenolpyruvate (PEP)-dependent phosphotransferase system (PTS) is a major mechanism used by bacteria for uptake of carbohydrates, particularly hexoses, hexitols, and disaccharides, where the source of energy is from PEP. The PTS consists of two general components, enzyme I (EI) and histidine phosphocarrier protein (HPr), and of membrane-bound sugar specific permeases (enzymes II). Each enzyme II (EII) complex consists of one or two hydrophobic integral membrane domains (domains C and D) and two hydrophilic domains (domains A and B). EII complexes may exist as distinct proteins or as a single multidomain protein. The PTS catalyzes the uptake of carbohydrates and their conversion into their respective phosphoesters during transport. There are four successive phosphoryl transfers in the PTS. Initial autophosphorylation of EI, using PEP as a substrate, is followed by transfer of the phosphoryl group from EI to HPr. EIIA catalyzes the self-phosphoryl transfer from HPr after which the phosphoryl group is transferred to histidine or cysteine residues of EIIB. The sugar is transported through the membrane-bound EIIC and is phosphorylated by the appropriate sugar-specific EIIB.
